Organism: Methanocorpusculum labreanum Z, genome GCF_000015765.1 (Euryarchaeota); 1 of 7 orthologous groups of one pathway present.

- DotG, Type IVB secretion/DNA transfer system protein DotG/IcmE, contains pentapeptide repeats (COG1357): MLAB_RS00605 (WP_011832492.1, 235 aa), MLAB_RS09485 (WP_052289008.1, 333 aa)
Not found in this genome: DotC (COG6034), DotD (COG6035), DotE (COG6036), DotF (COG6037), DotH (COG6038), DotN (COG6039)

Pathway or system: Type IVB secretion/DNA transfer system.
